Organism: Photorhabdus luminescens. Proteins placed by automatic annotation (unreviewed entries).

Sub-pathway: L-valine from pyruvate
Step 1 of 4: acetolactate synthase (EC 2.2.1.6). Genes: SAMN02982990_00637 (A0A1G5PZE1), SAMN02982990_00638 (A0A1G5PZF9), SAMN02982990_03463 (A0A1G5R841)
  2 pyruvate + H(+) = (2S)-2-acetolactate + CO2 [RHEA:25249]
Step 2 of 4: ketol-acid reductoisomerase (NADP(+)) (EC 1.1.1.86); ketol-acid reductoisomerase [NAD(P)(+)] (EC 1.1.1.383). Genes: ilvC (SAMN02982990_03446, A0A1G5R8M7)
  (2R)-2,3-dihydroxy-3-methylbutanoate + NADP(+) = (2S)-2-acetolactate + NADPH + H(+) [RHEA:22068]
  (2R,3R)-2,3-dihydroxy-3-methylpentanoate + NADP(+) = (S)-2-ethyl-2-hydroxy-3-oxobutanoate + NADPH + H(+) [RHEA:13493]
Step 3 of 4: dihydroxy-acid dehydratase (EC 4.2.1.9). Genes: ilvD (SAMN02982990_03460, A0A1G5R8C6)
  (2R,3R)-2,3-dihydroxy-3-methylpentanoate = (S)-3-methyl-2-oxopentanoate + H2O [RHEA:27694]
  (2R)-2,3-dihydroxy-3-methylbutanoate = 3-methyl-2-oxobutanoate + H2O [RHEA:24809]
Step 4 of 4: branched-chain-amino-acid transaminase (EC 2.6.1.42). Genes: ilvE (SAMN02982990_03461, A0A1G5RAB3)
  L-isoleucine + 2-oxoglutarate = (S)-3-methyl-2-oxopentanoate + L-glutamate [RHEA:24801]
  L-valine + 2-oxoglutarate = 3-methyl-2-oxobutanoate + L-glutamate [RHEA:24813]
  L-leucine + 2-oxoglutarate = 4-methyl-2-oxopentanoate + L-glutamate [RHEA:18321]

Pathway: L-valine biosynthesis (amino-acid biosynthesis) in Photorhabdus luminescens.
